Organism: Mesorhizobium metallidurans STM 2683. Proteins placed by automatic annotation (unreviewed entries).

Sub-pathway: L-glutamate 5-semialdehyde from L-glutamate
Step 1 of 2: glutamate 5-kinase (EC 2.7.2.11). Genes: proB (MESS2_1370026, M5EJ46)
  L-glutamate + ATP = L-glutamyl 5-phosphate + ADP [RHEA:14877]
Step 2 of 2: glutamate-5-semialdehyde dehydrogenase (EC 1.2.1.41). Genes: proA (MESS2_1370027, M5EKK0)
  L-glutamate 5-semialdehyde + phosphate + NADP(+) = L-glutamyl 5-phosphate + NADPH + H(+) [RHEA:19541]

Sub-pathway: L-proline from L-glutamate 5-semialdehyde
Step 1 of 1: pyrroline-5-carboxylate reductase (EC 1.5.1.2). Genes: proC (MESS2_760126, M5EUB7)
  L-proline + NAD(+) = (S)-1-pyrroline-5-carboxylate + NADH + 2 H(+) [RHEA:14105]
  L-proline + NADP(+) = (S)-1-pyrroline-5-carboxylate + NADPH + 2 H(+) [RHEA:14109]

Pathway: L-proline biosynthesis (amino-acid biosynthesis) in Mesorhizobium metallidurans STM 2683.
